Glycolysis/gluconeogenesis in Staphylococcus warneri L37603
Subsystem of AGORA2 Staphylococcus warneri L37603, a genome-scale metabolic model of Staphylococcus warneri L37603, version 2.01. It holds 37 reactions and 56 genes.

1. 6-phospho-beta-glucosidase (6PHBG), EC 3.2.1.86
   H2O + Salicin 6-phosphate -> 2-(Hydroxymethyl)phenol + D-Glucose 6-phosphate  (cytosol)
   Genes: STAWA0001_RS05665
   MetaNetX MNXR68225

2. alpha-D-Glucose 6-phosphate ketol-isomerase (G6PI), EC 5.3.1.9
   D-Glucose 6-phosphate <-> beta-D-glucose 6-phosphate  (cytosol)
   Genes: STAWA0001_RS03520 or D3P10_RS09565 [WP_002450798.1]
   MetaNetX MNXR69084

3. beta-D-Glucose 6-phosphate ketol-isomerase (G6PI3), EC 5.3.1.9
   beta-D-glucose 6-phosphate <-> D-Fructose 6-phosphate  (cytosol)
   Genes: STAWA0001_RS03520 or D3P10_RS09565 [WP_002450798.1]
   MetaNetX MNXR82946

4. Phosphofructokinase (PFK), EC 2.7.1.11
   ATP + D-Fructose 6-phosphate -> ADP + D-Fructose 1,6-bisphosphate + H+  (cytosol)
   Genes: 596319.3.2114_22.peg
   MetaNetX MNXR102507

5. Fructose-Bisphosphate Aldolase (FBA), EC 4.1.2.13
   D-Fructose 1,6-bisphosphate <-> Dihydroxyacetone phosphate + Glyceraldehyde 3-phosphate  (cytosol)
   Genes: 596319.3.1144_4.peg or 596319.3.1582_5.peg
   Rhea 14732; KEGG R01068; MetaNetX MNXR99459

6. Triose-Phosphate Isomerase (TPI), EC 5.3.1.1
   Dihydroxyacetone phosphate <-> Glyceraldehyde 3-phosphate  (cytosol)
   Genes: 596319.3.803_45.peg
   KEGG R01015; MetaNetX MNXR104918

7. Glyceraldehyde-3-Phosphate Dehydrogenase (GAPD), EC 1.2.1.12, 1.2.1.59
   Glyceraldehyde 3-phosphate + NAD+ + phosphate <-> 3-Phospho-D-glyceroyl phosphate + H+ + NADH  (cytosol)
   Genes: 596319.3.805_11.peg
   Rhea 10303; KEGG R01061; MetaNetX MNXR100040

8. Acylphosphatase (ACYP), EC 3.6.1.7
   3-Phospho-D-glyceroyl phosphate + H2O -> 3-Phospho-D-glycerate + H+ + phosphate  (cytosol)
   Genes: STAWA0001_RS06290
   KEGG R01515; MetaNetX MNXR95410

9. Phosphoglycerate Kinase (PGK), EC 2.7.2.3
   3-Phospho-D-glycerate + ATP <-> 3-Phospho-D-glyceroyl phosphate + ADP  (cytosol)
   Genes: 596319.3.804_30.peg
   Rhea 14804; KEGG R01512; MetaNetX MNXR102538

10. Diphosphoglyceromutase (DPGM), EC 5.4.2.4
   3-Phospho-D-glyceroyl phosphate <-> 2,3-bisphosphonato-D-glycerate(5-) + H+  (cytosol)
   Genes: STAWA0001_RS01580
   MetaNetX MNXR97765

11. D-Glyceraldehyde-3-phosphate:NADP+ oxidoreductase(phosphorylating) (GAPD_NADP), EC 1.2.1.13, 1.2.1.59
   Glyceraldehyde 3-phosphate + NADP+ + phosphate <-> 3-Phospho-D-glyceroyl phosphate + H+ + NADPH  (cytosol)
   Genes: 596319.3.1664_15.peg or 596319.3.2155_12.peg
   MetaNetX MNXR50925

12. Phosphoglycerate Mutase (PGM), EC 5.4.2.1, 5.4.2.11, 5.4.2.12
   D-Glycerate 2-phosphate <-> 3-Phospho-D-glycerate  (cytosol)
   Genes: 596319.3.256_33.peg or 596319.3.802_34.peg
   Rhea 15904; KEGG R01518; MetaNetX MNXR102547

13. Fructose-Bisphosphatase (FBP), EC 3.1.3.11
   D-Fructose 1,6-bisphosphate + H2O -> D-Fructose 6-phosphate + phosphate  (cytosol)
   Genes: 596319.3.337_9.peg
   MetaNetX MNXR99465

14. Glucose-6-Phosphate Isomerase (PGI), EC 5.3.1.9
   D-Glucose 6-phosphate <-> D-Fructose 6-phosphate  (cytosol)
   Genes: 596319.3.703_27.peg
   MetaNetX MNXR102535

15. Phosphoglucomutase (PGMT), EC 5.4.2.2, 5.4.2.5, 5.4.2.8
   D-Glucose 1-phosphate <-> D-Glucose 6-phosphate  (cytosol)
   Genes: WP_002450418.1
   KEGG R08639; MetaNetX MNXR102548

16. Salicin 6 phosphate glucohydrolase (6PHBG2), EC 3.2.1.86
   H2O + Salicin 6-phosphate -> 2-(Hydroxymethyl)phenol + beta-D-glucose 6-phosphate  (cytosol)
   Genes: STAWA0001_RS05665 or STAWA0001_RS05665
   MetaNetX MNXR54928

17. Arbutin 6-phosphate glucohydrolase (AB6PGH), EC 3.2.1.86
   Arbutin 6-phosphate + H2O -> D-Glucose 6-phosphate + Hydroquinone  (cytosol)
   Genes: STAWA0001_RS05665
   MetaNetX MNXR80352

18. Arbutin 6-phosphate glucohydrolase (AB6PGH2), EC 3.2.1.86
   Arbutin 6-phosphate + H2O -> beta-D-glucose 6-phosphate + Hydroquinone  (cytosol)
   Genes: STAWA0001_RS05665 or STAWA0001_RS05665
   MetaNetX MNXR79708

19. alcohol dehydrogenase (ethanol) (ALCD2x), EC 1.1.1.1, 1.1.1.71
   Ethanol + NAD+ <-> Acetaldehyde + H+ + NADH  (cytosol)
   Genes: (WP_002450126.1 or WP_002450485.1) or (WP_002450485.1 or WP_002450126.1)
   Rhea 25293; KEGG R00754; MetaNetX MNXR95725

20. Aldehyde Dehydrogenase (Acetaldehyde, NAD) (ALDD2x), EC 1.2.1.3, 1.2.1.5
   Acetaldehyde + H2O + NAD+ -> Acetate + 2 H+ + NADH  (cytosol)
   Genes: WP_002450439.1 or STAWA0001_RS07890 or STAWA0001_RS10940 or WP_002452256.1 or WP_002450104.1 or WP_002451671.1
   Rhea 25297; KEGG R00710; MetaNetX MNXR95749

21. Acetyl Coenzyme A Synthetase (ACS), EC 6.2.1.1
   Acetate + ATP + CoA -> Acetyl-CoA + AMP + Diphosphate  (cytosol)
   Genes: STAWA0001_RS10590
   Rhea 23179; KEGG R00235; MetaNetX MNXR95413

22. pyruvate dehydrogenase (dihydrolipoamide) reversible (PDHbr), EC 2.3.1.12
   S-Acetyldihydrolipoamide + CoA <-> Acetyl-CoA + dihydrolipoamide  (cytosol)
   Genes: STAWA0001_RS02970 or STAWA0001_RS01545
   MetaNetX MNXR55828

23. pyruvate dehydrogenase (dihydrolipoamide dehydrogenase) (PDHc), EC 1.8.1.4
   dihydrolipoamide + NAD+ -> H+ + lipoamide + NADH  (cytosol)
   Genes: STAWA0001_RS09205 or STAWA0001_RS02965 or STAWA0001_RS01560
   MetaNetX MNXR55548

24. Thiamin diphosphate carboxylase (THMPPC)
   Acetaldehyde + Thiamine diphosphate <-> Hydroxy ethyl Thiamin diphosphate  (cytosol)
   Genes: (STAWA0001_RS09885 or WP_002452055.1) or (STAWA0001_RS09885 or WP_002452055.1)
   MetaNetX MNXR73687

25. aldehyde dehydrogenase D glyceraldehyde NAD (ALDD8x)
   D-Glyceraldehyde + H2O + NAD+ -> D-glycerate + 2 H+ + NADH  (cytosol)
   Genes: STAWA0001_RS10940 or WP_002450439.1 or STAWA0001_RS07890 or WP_002451671.1 or WP_002450104.1 or WP_002452256.1

26. 6-phospho-beta-glucosidase (BGLA1), EC 3.2.1.86
   6-Phospho-beta-D-glucosyl-(1,4)-D-glucose + H2O -> D-Glucose 6-phosphate + D-glucose  (cytosol)
   Genes: STAWA0001_RS05665 or STAWA0001_RS05665
   MetaNetX MNXR93692

27. aldose 1-epimerase (glucose), reversible (GALM1r), EC 5.1.3.3
   beta D-glucose <-> D-glucose  (cytosol)
   Genes: STAWA0001_RS09430
   MetaNetX MNXR93728

28. Hexokinase (D-Glucose:ATP) (HEX1), EC 2.7.1.1, 2.7.1.2
   ATP + D-glucose -> ADP + D-Glucose 6-phosphate + H+  (cytosol)
   Genes: STAWA0001_RS09050 or WP_002451886.1
   Rhea 17828; KEGG R00299; MetaNetX MNXR100612

29. Enolase (ENO), EC 4.2.1.11
   D-Glycerate 2-phosphate <-> H2O + Phosphoenolpyruvate  (cytosol)
   Genes: 596319.3.801_3.peg
   Rhea 10167; KEGG R00658; MetaNetX MNXR97932

30. Pyruvate Kinase (PYK), EC 2.7.1.40
   ADP + H+ + Phosphoenolpyruvate -> ATP + Pyruvate  (cytosol)
   Genes: 596319.3.2115_36.peg
   Rhea 18160; KEGG R00200; MetaNetX MNXR103371

31. L-Lactate Dehydrogenase (LDH_L), EC 1.1.1.27
   L-lactate + NAD+ <-> H+ + NADH + Pyruvate  (cytosol)
   Genes: (WP_002450463.1 or STAWA0001_RS01795) or (STAWA0001_RS01795 or WP_002450463.1)
   Rhea 23447; KEGG R00703; MetaNetX MNXR101040

32. Pyruvate,phosphate dikinase. (PPDK), EC 2.7.9.1
   ATP + phosphate + Pyruvate -> AMP + H+ + Phosphoenolpyruvate + Diphosphate  (cytosol)
   Genes: WP_002452090.1 or STAWA0001_RS10060
   MetaNetX MNXR4389

33. fructose-1-phosphate kinase (FRUK), EC 2.7.1.56
   ATP + D-Fructose 1-phosphate -> ADP + D-Fructose 1,6-bisphosphate + H+  (cytosol)
   Genes: (WP_002450494.1 or STAWA0001_RS01945) and (WP_002450969.1 or STAWA0001_RS04375)
   MetaNetX MNXR2301

34. ATPD-glucose 6-phosphotransferase (HEXb), EC 2.7.1.1
   ATP + beta D-glucose -> ADP + beta-D-glucose 6-phosphate + H+  (cytosol)
   Genes: STAWA0001_RS09050 or WP_002451886.1
   MetaNetX MNXR5673

35. 3-Phospho-D-erythronate hydro-lyase (PEHL)
   3-Phospho-D-erythronate <-> H2O + Phosphoenol-4-deoxy-3-tetrulosonate  (cytosol)
   Genes: STAWA0001_RS10320 or WP_002452124.1

36. Phosphofructokinase (PFK_2), EC 2.7.1.11
   ATP + D-Tagatose 6-phosphate -> ADP + H+ + D-Tagatose 1,6-biphosphate  (cytosol)
   Genes: ((STAWA0001_RS01945 or WP_002450494.1) and (WP_002450969.1 or STAWA0001_RS04375)) or (WP_002452215.1 or STAWA0001_RS10775) or (STAWA0001_RS09580 or WP_002451991.1 or STAWA0001_RS09585) or WP_002451729.1
   MetaNetX MNXR4173

37. phosphoglucose isomerase (PGLUI)
   Kanosamine 6-phosphate <-> Aminofructose 6-phosphate  (cytosol)
   Genes: WP_037552366.1